D-alanine biosynthesis in Consotaella salsifontis

Class: Amino-acid biosynthesis. Proteins placed by automatic annotation (unreviewed entries).

Sub-pathway: D-alanine from L-alanine
Step 1 of 1: alanine racemase (EC 5.1.1.1). Genes: SAMN05428963_11198 (A0A1T4SKC6)
  L-alanine = D-alanine [RHEA:20249]
